Malonyl-CoA biosynthesis in Duffyella gerundensis

Class: Lipid metabolism. Proteins placed by automatic annotation (unreviewed entries).

Sub-pathway: malonyl-CoA from acetyl-CoA
Step 1 of 1: biotin carboxylase (EC 6.3.4.14). Genes: accC (EM595_0419, A0A0U5L0G7)
  N(6)-biotinyl-L-lysyl-[protein] + hydrogencarbonate + ATP = N(6)-carboxybiotinyl-L-lysyl-[protein] + ADP + phosphate + H(+) [RHEA:13501]
Step 1 of 1: acetyl-CoA carboxytransferase (EC 2.1.3.15). Genes: accA (EM595_0819, A0A0U5KZT0), accD (EM595_2531, A0A0U5L201)
  N(6)-carboxybiotinyl-L-lysyl-[protein] + acetyl-CoA = N(6)-biotinyl-L-lysyl-[protein] + malonyl-CoA [RHEA:54728]
